A KEGG organism pathway
Organism: Atlantibacter hermannii (Prokaryotes > Bacteria > Enterobacteria > Atlantibacter)
The steps and any description are KEGG's general ones. This genome's genes are matched to them by orthology.

Genes:
- fliC_1 (NCTC12129_02409): putative flagellin [K02406]
- fliC_3 (NCTC12129_03238): flagellin [K02406]
- fimA_1 (NCTC12129_01563): fimbrial protein [K07345]
- fimA_2 (NCTC12129_01951): major fimbrial subunit [K07345]
- yraH (NCTC12129_03419): major type 1 subunit fimbrin (pilin) [K07345]
- NCTC12129_04936: long polar fimbrial protein LpfA [K07345]
- NCTC12129_04941: P pilus assembly protein, pilin FimA [K07345]

This pathway is Shigellosis - Atlantibacter hermannii.
KEGG pathway ahn05131
Class: Human Diseases > Infectious disease: bacterial

Shigellosis, or bacillary dysentery, is an intestinal infection caused by Shigella, a genus of enterobacteria. Shigella are potential food-borne pathogens that are capable of colonizing the intestinal epithelium by exploiting epithelial-cell functions and circumventing the host innate immune response. During basolateral entry into the host-cell cytoplasm, Shigella deliver a subset of effectors into the host cells through the type III secretion system. The effectors induce membrane ruffling through the stimulation of the Rac1-WAVE-Arp2/3 pathway, enabling bacterial entry into the epithelial cells. During multiplication within the cells, Shigella secrete another subset of effectors. VirG induces actin polymerization at one pole of the bacteria, allowing the bacteria to spread intracellularly and to infect adjacent cells. OspF, OspG and IpaH(9.8) downregulate the production of proinflammatory cytokines such as IL-8, helping bacteria circumvent the innate immune response.
